AGORA2 Bifidobacterium pseudocatenulatum ERR1204070: Alanine and aspartate metabolism
Organism: Bifidobacterium pseudocatenulatum ERR1204070
6 reactions and 6 genes.

1. Alanine Racemase, EC 5.1.1.1
   L-alanine <-> D-alanine  (cytosol)
   Genes: ERR1204070.contigs.RAST.CDS.521
   Rhea 20252; KEGG R00401; MetaNetX MNXR95693

2. D-alanine--D-alanine ligase (EC 6.3.2.4)
   2 D-alanine + ATP -> ADP + D-Alanyl-D-alanine + proton + hydrogenphosphate  (cytosol)
   MetaNetX MNXR614

3. Argininosuccinate Synthase, EC 6.3.4.5
   L-aspartate + ATP + L-citrulline -> AMP + N(omega)-(L-Arginino)succinate + proton + Diphosphate  (cytosol)
   Genes: ERR1204070.contigs.RAST.CDS.1561
   Rhea 10935; KEGG R01954; MetaNetX MNXR95949

4. Argininosuccinate Lyase, EC 4.3.2.1
   N(omega)-(L-Arginino)succinate <-> L-arginine + Fumarate  (cytosol)
   Genes: ERR1204070.contigs.RAST.CDS.1562
   Rhea 24023; KEGG R01086; MetaNetX MNXR95948

5. Asparagine Synthase (Glutamine-Hydrolysing), EC 6.3.5.4
   L-aspartate + ATP + L-glutamine + Water -> AMP + L-asparagine + L-glutamate + proton + Diphosphate  (cytosol)
   Rhea 12231; KEGG R00578; MetaNetX MNXR96059

6. Aspartate Transaminase, EC 2.6.1.1
   2-Oxoglutarate + L-aspartate <-> L-glutamate + Oxaloacetate  (cytosol)
   Genes: ERR1204070.contigs.RAST.CDS.535 or ERR1204070.contigs.RAST.CDS.1001 or ERR1204070.contigs.RAST.CDS.1054
   Rhea 21827; KEGG R00355; MetaNetX MNXR96079

Genes: ERR1204070.contigs.RAST.CDS.521, ERR1204070.contigs.RAST.CDS.1562, ERR1204070.contigs.RAST.CDS.1561, ERR1204070.contigs.RAST.CDS.535, ERR1204070.contigs.RAST.CDS.1001, ERR1204070.contigs.RAST.CDS.1054